A KEGG organism pathway
Organism: Acidianus brierleyi (Prokaryotes > Archaea > Thermoproteota > Acidianus)
Projected from a reference pathway through KEGG orthologs, so not all of it need apply to this organism.
Only part of this genome's gene assignments is listed here.

Genes:
* DFR85_09855: 50S ribosomal protein L16 [K02866]
* DFR85_10185: 50S ribosomal protein P1 [K02869]
* DFR85_07010: 50S ribosomal protein L18 [K02881]
* DFR85_07255: 50S ribosomal protein L21e [K02889]
* DFR85_07095: 50S ribosomal protein L23 [K02892]
* rpmC (DFR85_07070): large subunit ribosomal protein L29 [K02904]
* DFR85_07105: 50S ribosomal protein L3 [K02906]
* DFR85_10135: 50S ribosomal protein L31e [K02910]
* DFR85_06975: 50S ribosomal protein L34e [K02915]
* DFR85_10130: 50S ribosomal protein L39e [K02924]
* DFR85_11165: 50S ribosomal protein L44e [K02929]
* DFR85_07100: 50S ribosomal protein L4 [K02930]
* DFR85_08755: 50S ribosomal protein L7ae [K02936]
* DFR85_07930: 30S ribosomal protein S6e [K02991]
* DFR85_07775: 30S ribosomal protein S7 [K02992]

Name of this pathway: Ribosome - Acidianus brierleyi
KEGG pathway abri03010
Class: Genetic Information Processing > Translation
